Organism: Manihot esculenta
Source: MapMan bin assignment (MapMan store resource 540)

Genes assigned to this bin (1):
- LOC110627983 (15-cis-zeta-carotene isomerase, chloroplastic)

MapMan bin: Secondary metabolism > terpenoids > carotenoid biosynthesis > carotenes > zeta-carotene isomerase (Z-ISO)
Identifier: 9.1.6.1.3
Parent bin: Secondary metabolism > terpenoids > carotenoid biosynthesis > carotenes
